# Vancomycin resistance - Campylobacter devanensis
KEGG pathway cdev01502
Organism: Campylobacter devanensis (Prokaryotes > Bacteria > Campylobacterota > Campylobacter)
Derived from the reference map by orthology, which does not show that the pathway is active here.
Class: Human Diseases > Drug resistance: antimicrobial

Genes
* mraY (CIGN_1295): phospho-N-acetylmuramoyl-pentapeptide-transferase [K01000; EC 2.7.8.13]
* alr (CIGN_0274): alanine racemase [K01775; EC 5.1.1.1]
* ddlA (CIGN_0970): D-alanine-D-alanine ligase [K01921; EC 6.3.2.4]
* murF (CIGN_0967): UDP-N-acetylmuramoyl-tripeptide--D-alanyl-D-alanine ligase [K01929; EC 6.3.2.10]
* murG (CIGN_0777): UDP-N-acetylglucosamine--N-acetylmuramyl-(pentapeptide) pyrophosphoryl-undecaprenol N-acetylglucosamine transferase [K02563; EC 2.4.1.227]
